AGORA2 Anaerostipes caccae ERR1203925: Tryptophan metabolism
Organism: Anaerostipes caccae ERR1203925
9 reactions and 9 genes.

- 2 Acetyl-CoA <=> Acetoacetyl-CoA + CoA in the cytosol. Acetyl Coenzyme A C-Acetyltransferase (EC 2.3.1.9), encoded by ERR1203925.contigs.RAST.CDS.251 or ERR1203925.contigs.RAST.CDS.251.
- chorismate + L-glutamine => anthranilate + L-glutamate + H+ + Pyruvate in the cytosol. anthranilate synthase (EC 4.1.3.27), encoded by ERR1203925.contigs.RAST.CDS.2266 and ERR1203925.contigs.RAST.CDS.2267.
- anthranilate + 5-Phospho-alpha-D-ribose 1-diphosphate => Diphosphate + N-(5-Phospho-D-ribosyl)anthranilate in the cytosol. anthranilate phosphoribosyltransferase (EC 2.4.2.18), encoded by ERR1203925.contigs.RAST.CDS.2266.
- N-(5-Phospho-D-ribosyl)anthranilate <=> 1-(2-Carboxyphenylamino)-1-deoxy-D-ribulose 5-phosphate in the cytosol. phosphoribosylanthranilate isomerase (EC 5.3.1.24), encoded by ERR1203925.contigs.RAST.CDS.2264 or ERR1203925.contigs.RAST.CDS.1927.
- 1-(2-Carboxyphenylamino)-1-deoxy-D-ribulose 5-phosphate + H+ => C-(3-Indolyl)-glycerol 3-phosphate + CO2 + H2O in the cytosol. indole-3-glycerol-phosphate synthase (EC 4.1.1.48), encoded by ERR1203925.contigs.RAST.CDS.2265.
- C-(3-Indolyl)-glycerol 3-phosphate + L-serine => Glyceraldehyde 3-phosphate + H2O + L-tryptophan in the cytosol. tryptophan synthase (indoleglycerol phosphate) (EC 4.2.1.20), encoded by (ERR1203925.contigs.RAST.CDS.1251 or ERR1203925.contigs.RAST.CDS.2262) and ERR1203925.contigs.RAST.CDS.2263.
- C-(3-Indolyl)-glycerol 3-phosphate <=> Glyceraldehyde 3-phosphate + Indole in the cytosol. (1S,2R)-1-C-(indol-3-yl)glycerol 3-phosphate (EC 4.2.1.20), encoded by ERR1203925.contigs.RAST.CDS.2263 and (ERR1203925.contigs.RAST.CDS.2262 or ERR1203925.contigs.RAST.CDS.1251).
- Indole + L-serine => H2O + L-tryptophan in the cytosol. tryptophan synthase (indole) (EC 4.2.1.122, 4.2.1.20), encoded by ERR1203925.contigs.RAST.CDS.2263 and (ERR1203925.contigs.RAST.CDS.1251 or ERR1203925.contigs.RAST.CDS.2262).
- chorismate + Ammonium => anthranilate + H2O + H+ + Pyruvate in the cytosol. anthranilate synthase 2 (EC 4.1.3.27), encoded by ERR1203925.contigs.RAST.CDS.2266 and ERR1203925.contigs.RAST.CDS.2267.